# 12 > 2 > 3 > 3 > 3

Organism: Solanum tuberosum
Source: MapMan bin assignment (Mercator4 v7, UniTato)

Genes assigned to this bin (1):
- Soltu.DM.03G025170

Identifier: 12.2.3.3.3
Parent bin: Cell division > cell cycle organisation > chromosome segregation > constitutive centromere-associated network
